Menaquinone biosynthesis in Piaya cayana

Class: Quinol/quinone metabolism. Proteins placed by automatic annotation (unreviewed entries).

Member: 4-hydroxybenzoate polyprenyltransferase (EC 2.5.1.39). Genes: Ubiad1_0 (PIACAY_R11670, A0A850XHK0), Ubiad1_1 (PIACAY_R11671, A0A850XWX6)
  menadiol + (2E,6E,10E)-geranylgeranyl diphosphate = menaquinol-4 + diphosphate [RHEA:74083]
  all-trans-decaprenyl diphosphate + 4-hydroxybenzoate = 4-hydroxy-3-(all-trans-decaprenyl)benzoate + diphosphate [RHEA:44564]
